Glyoxylate cycle in Malassezia sympodialis ATCC 42132

Class: Carbohydrate metabolism. Proteins placed by automatic annotation (unreviewed entries).

Sub-pathway: (S)-malate from isocitrate
Step 2 of 2: malate synthase (EC 2.3.3.9). Genes: DAL7 (MSYG_1310, M5EJ16)
  glyoxylate + acetyl-CoA + H2O = (S)-malate + CoA + H(+) [RHEA:18181]
